One subsystem of AGORA2 Peptoniphilus phoceensis SIT15, a genome-scale metabolic model of Peptoniphilus phoceensis SIT15, version 2.01: 9 reactions and 8 genes.
Reactions are grouped by the subsystem they have in other AGORA2 strains.

1. 2-Deoxy-D-ribose-5-phosphate acetaldehyde-lyase, EC 4.1.2.4
   2-deoxy-D-ribose 5-phosphate(2-) <=> Acetaldehyde + Glyceraldehyde 3-phosphate  (cytoplasm)
   Genes: BN3657_RS06330
   MetaNetX MNXR50871

2. Transaldolase, EC 2.2.1.2
   Glyceraldehyde 3-phosphate + Sedoheptulose 7-phosphate <=> D-Erythrose 4-phosphate + D-Fructose 6-phosphate  (cytoplasm)
   Genes: BN3657_RS06405
   KEGG R01827; MetaNetX MNXR104715

3. Sedoheptulose 1,7-bisphosphate D-glyceraldehyde-3-phosphate-lyase, EC 4.1.2.13
   Sedoheptulose 1,7-bisphosphate <=> Dihydroxyacetone phosphate + D-Erythrose 4-phosphate  (cytoplasm)
   Genes: BN3657_RS00260
   MetaNetX MNXR2186

4. Transketolase, EC 2.2.1.1
   D-Erythrose 4-phosphate + D-xylulose 5-phosphate(2-) <=> D-Fructose 6-phosphate + Glyceraldehyde 3-phosphate  (cytoplasm)
   Genes: BN3657_RS02750
   KEGG R01830; MetaNetX MNXR104869

5. Transketolase, EC 2.2.1.1
   alpha-D-Ribose 5-phosphate + D-xylulose 5-phosphate(2-) <=> Glyceraldehyde 3-phosphate + Sedoheptulose 7-phosphate  (cytoplasm)
   Genes: BN3657_RS02750
   MetaNetX MNXR104868

6. ATPSedoheptulose 7-phosphate 1-phosphotransferase, EC 2.7.1.11
   ATP + Sedoheptulose 7-phosphate => ADP + proton + Sedoheptulose 1,7-bisphosphate  (cytoplasm)
   Genes: BN3657_RS01450
   MetaNetX MNXR4174

7. Phosphoribosylpyrophosphate Synthetase, EC 2.7.6.1
   ATP + alpha-D-Ribose 5-phosphate <=> AMP + proton + 5-Phospho-alpha-D-ribose 1-diphosphate  (cytoplasm)
   Genes: BN3657_RS01485
   MetaNetX MNXR103215

8. Ribose-5-Phosphate Isomerase, EC 5.3.1.6
   alpha-D-Ribose 5-phosphate <=> D-ribulose 5-phosphate(2-)  (cytoplasm)
   Genes: BN3657_RS04685
   MetaNetX MNXR104084

9. Ribulose 5-Phosphate 3-Epimerase, EC 5.1.3.1
   D-ribulose 5-phosphate(2-) <=> D-xylulose 5-phosphate(2-)  (cytoplasm)
   Genes: BN3657_RS06080
   KEGG R01529; MetaNetX MNXR104083

Subsystem: Pentose phosphate pathway